Generation of superoxide radicals

Organism: Glycine soja
Source: Plant Reactome R-GSO-9607185

Inferred computationally, by protein orthology, from the curated rice pathway; names of forms and residue numbers follow that pathway's proteins.

Part of: Reactive oxygen species (ROS) homeostasis

Steps (the source gives no order):

Reaction 1: RBOH generate superoxide from oxygen in plastid
Inputs: NADPH [plastid stroma] + 2 O2 [plastid]
Outputs: H+ [plastid stroma] + NADP+ [plastid stroma] + 2 O2.- [chloroplast]
Catalyst: RBOH / NADPH oxidase [chloroplast thylakoid membrane], superoxide-generating NAD(P)H oxidase activity (EC 1.6.3)
Where:
  O2.- = superoxide
  RBOH / NADPH oxidase = any of RBOHE, RBOHF
Leads on, in another pathway, to: Superoxide dismutase plastid (in Removal of superoxide radicals)

Reaction 2: RBOHs generate superoxide from oxygen during respiration in the mitochondria
Inputs: NADPH + 2 O2
Outputs: H+ + NADP+ + 2 O2.-
Compartment: mitochondrial matrix
Catalyst: RBOH / NADPH oxidases [mitochondrion], superoxide-generating NAD(P)H oxidase activity (EC 1.6.3)
Where:
  RBOH / NADPH oxidases = any of Homologues of RBOHA, Homologues of RBOHG
  Homologues of RBOHA = any of LOC114413417, LOC114421052, LOC114374614, LOC114425129
  Homologues of RBOHG = any of LOC114366853, LOC114387330
Leads on, in another pathway, to: Superoxide dismutase mt (in Removal of superoxide radicals)

Reaction 3: RBOHs generate superoxide from oxygen in plasma membrane
Inputs: O2 + NADPH
Outputs: NADP+ + H+ + O2.-
Compartment: cytosol
Catalyst: Homologues of RBOHH [plasma membrane], superoxide-generating NAD(P)H oxidase activity (EC 1.6.3)
Where:
  Homologues of RBOHH = any of LOC114400548, LOC114403385, LOC114407593, LOC114371226
Leads on, in another pathway, to: Superoxide dismutase cytosol (in Removal of superoxide radicals)

Reaction 4: Phosphorylation of RBOHH
Inputs: ATP [cytosol] + Homologues of RBOHH [plasma membrane]
Outputs: ADP [cytosol] + Homologues of phospho-RBOHH [plasma membrane]
Catalyst: CPK 5/13 [cytosol], obsolete calcium-dependent protein kinase activity
Where:
  Homologues of phospho-RBOHH = any of phospho-LOC114400548, phospho-LOC114403385, phospho-LOC114407593, phospho-LOC114371226
  phospho-LOC114400548: with phosphorylated residue
  phospho-LOC114403385: with phosphorylated residue
  phospho-LOC114407593: with phosphorylated residue
  phospho-LOC114371226: with phosphorylated residue
  CPK 5/13 = any of CPK13, CPK5

Genes (10): LOC114366853, LOC114371226, LOC114374614, LOC114387330, LOC114400548, LOC114403385, LOC114407593, LOC114413417, LOC114421052, LOC114425129
Oryza sativa Japonica Group genes: CPK13, CPK5, RBOHE, RBOHF